Organism: Lachnellula cervina. Proteins placed by automatic annotation (unreviewed entries).

Other members. Genes: glpK1 (LCER1_G005586, A0A7D8Z3Q4)

Pathway: glycerol degradation via glycerol kinase pathway (polyol metabolism) in Lachnellula cervina.
